# Hedgehog signaling pathway - fly - Myotis yumanensis (Yuma myotis)
KEGG pathway myum04341
Organism: Myotis yumanensis (Yuma myotis) (Eukaryotes > Animals > Mammals > Chiroptera)
Derived from the reference map by orthology, which does not show that the pathway is active here.
Class: Environmental Information Processing > Signal transduction

Hedgehog (Hh) signaling plays essential roles in embryonic development and adult tissue homeostasis. It is first elucidated by genetic studies in Drosophila and the core of the Hh signaling pathway is conserved in evolution. The Hh signaling components include an important complex composed of Cos2, Fu, SuFu and Ci. In the absence of Hh, Ptc inhibits Smo and the complex promotes the formation of the Ci's repressor form CiR. In the presentation of Hh, binding Hh to Ptc relieves Smo repression, which results in Ci's activation and then the increased transcription of Hh target genes in the nucleus.

## Interactions and regulation (reference wiring, genes placed by orthology)
- PTCH1 inhibits SMO.
- SMURF2/SMURF1 activates PTCH1.
- STK36 inhibits SUFU.
- GRK4/GRK6/GRK5 activates SMO by phosphorylation.
- PRKACB/PRKACA activates SMO by phosphorylation.
- CSNK1A1 group (CSNK1A1, CSNK1G3, CSNK1G2, CSNK1G1, CSNK1E) activates SMO by phosphorylation.

## Genes
- GSK3B (139003875): glycogen synthase kinase 3 beta [K03083; EC 2.7.11.26]
- SKP1 (139010488): (RefSeq) S-phase kinase-associated protein 1 [K03094]
- CUL1 (139016291): cullin 1 [K03347]
- FBXW11 (139010226): F-box and WD-40 domain protein 1/11 [K03362]
- BTRC (139021798): F-box and WD-40 domain protein 1/11 [K03362]
- RBX1 (139007594): E3 ubiquitin-protein ligase RBX1 [K03868; EC 2.3.2.32]
- 139022428: E3 ubiquitin-protein ligase RBX1 [K03868; EC 2.3.2.32]
- CUL3 (139015062): cullin 3 [K03869]
- PRKACB (139003501): protein kinase A [K04345; EC 2.7.11.11]
- PRKACA (139011016): protein kinase A [K04345; EC 2.7.11.11]
- BMP4 (139013329): (RefSeq) bone morphogenetic protein 4 isoform X1 [K04662]
- SMURF2 (138995154): (RefSeq) E3 ubiquitin-protein ligase SMURF2 [K04678; EC 2.3.2.26]
- SMURF1 (139010518): (RefSeq) E3 ubiquitin-protein ligase SMURF1 isoform X1 [K04678; EC 2.3.2.26]
- PTCH1 (138998889): patched 1 [K06225]
- SMO (139016187): smoothened [K06226]
- STK36 (139015016): fused [K06228; EC 2.7.11.1]
- SUFU (139021778): suppressor of fused [K06229]
- GRK4 (138998063): G protein-coupled receptor kinase [K08291; EC 2.7.11.16]
- GRK6 (139010540): G protein-coupled receptor kinase [K08291; EC 2.7.11.16]
- GRK5 (139021689): G protein-coupled receptor kinase [K08291; EC 2.7.11.16]
- CSNK1A1 (139010335): casein kinase 1, alpha [K08957; EC 2.7.11.1]
- CSNK1G3 (139008844): casein kinase 1, gamma [K08958; EC 2.7.11.1]
- CSNK1G2 (139010793): casein kinase 1, gamma [K08958; EC 2.7.11.1]
- CSNK1G1 (139014192): casein kinase 1, gamma [K08958; EC 2.7.11.1]
- CSNK1E (139007558): casein kinase 1, epsilon [K08960; EC 2.7.11.1]
- 139001317: homeobox protein engrailed [K09319]
- EN1 (139015739): homeobox protein engrailed [K09319]
- EN2 (139016667): homeobox protein engrailed [K09319]
- SPOP (138993697): speckle-type POZ protein [K10523]
- SPOPL (139015340): speckle-type POZ protein [K10523]
- HHAT (138995393): protein-cysteine N-palmitoyltransferase HHAT [K24678; EC 2.3.1.-]
- DISP1 (138999057): protein dispatched 1 [K24680]
